Organism: Lactuca sativa
Source: MapMan bin assignment (PLAZA 5.0)

GDP-D-mannose (5):
Lsat_1_v5_gn_4_73600, Lsat_1_v5_gn_9_63521, Lsat_1_v5_gn_8_78740, Lsat_1_v5_gn_4_180561, Lsat_1_v5_gn_2_117921

GDP-L-fucose (5):
Lsat_1_v5_gn_4_149120, Lsat_1_v5_gn_4_152740, Lsat_1_v5_gn_4_152760, Lsat_1_v5_gn_5_72880, Lsat_1_v5_gn_7_2761

UDP-D-glucuronic acid (9):
Lsat_1_v5_gn_3_56060, Lsat_1_v5_gn_4_170480, Lsat_1_v5_gn_2_99200, Lsat_1_v5_gn_0_18301, Lsat_1_v5_gn_8_88321, Lsat_1_v5_gn_4_110641, Lsat_1_v5_gn_2_87700, Lsat_1_v5_gn_1_13620, Lsat_1_v5_gn_4_96981

UDP-D-galacturonic acid (11):
Lsat_1_v5_gn_2_47461, Lsat_1_v5_gn_3_132201, Lsat_1_v5_gn_3_4041, Lsat_1_v5_gn_4_43401, Lsat_1_v5_gn_5_87781, Lsat_1_v5_gn_6_59160, Lsat_1_v5_gn_6_9861, Lsat_1_v5_gn_7_51000, Lsat_1_v5_gn_7_59540, Lsat_1_v5_gn_7_9700, Lsat_1_v5_gn_8_64581

UDP-D-xylose (16):
Lsat_1_v5_gn_8_77981, Lsat_1_v5_gn_8_16781, Lsat_1_v5_gn_2_23540, Lsat_1_v5_gn_6_95381, Lsat_1_v5_gn_6_95441, Lsat_1_v5_gn_2_111261, Lsat_1_v5_gn_6_42821, Lsat_1_v5_gn_1_61880, Lsat_1_v5_gn_8_163520, Lsat_1_v5_gn_8_163700, Lsat_1_v5_gn_2_96761, Lsat_1_v5_gn_3_24780, Lsat_1_v5_gn_6_32921, Lsat_1_v5_gn_9_81181, Lsat_1_v5_gn_9_5660, Lsat_1_v5_gn_1_55141

Rhamnose (6):
Lsat_1_v5_gn_6_12820, Lsat_1_v5_gn_6_15640, Lsat_1_v5_gn_6_87881, Lsat_1_v5_gn_7_100160, Lsat_1_v5_gn_7_100181, Lsat_1_v5_gn_9_101680

UDP-L-arabinose (14):
Lsat_1_v5_gn_4_27900, Lsat_1_v5_gn_7_31120, Lsat_1_v5_gn_5_56521, Lsat_1_v5_gn_4_113220, Lsat_1_v5_gn_2_89640, Lsat_1_v5_gn_3_26460, Lsat_1_v5_gn_2_16521, Lsat_1_v5_gn_4_172940, Lsat_1_v5_gn_8_600, Lsat_1_v5_gn_4_81581, Lsat_1_v5_gn_8_3160, Lsat_1_v5_gn_1_32980, Lsat_1_v5_gn_1_86980, Lsat_1_v5_gn_5_23541

UDP-D-glucose 4-epimerase (4):
Lsat_1_v5_gn_6_12580, Lsat_1_v5_gn_3_8340, Lsat_1_v5_gn_3_10960, Lsat_1_v5_gn_6_83821

UDP-N-acetylglucosamine (9):
Lsat_1_v5_gn_2_30700, Lsat_1_v5_gn_1_104980, Lsat_1_v5_gn_3_45201, Lsat_1_v5_gn_2_61101, Lsat_1_v5_gn_1_126760, Lsat_1_v5_gn_7_37701, Lsat_1_v5_gn_6_66461, Lsat_1_v5_gn_1_77721, Lsat_1_v5_gn_1_91760

MapMan bin: Carbohydrate metabolism > nucleotide sugar biosynthesis
Identifier: 3.13
Parent bin: Carbohydrate metabolism
Child terms with annotated genes: Carbohydrate metabolism > nucleotide sugar biosynthesis > GDP-D-mannose biosynthesis (5); Carbohydrate metabolism > nucleotide sugar biosynthesis > GDP-L-fucose biosynthesis (5); Carbohydrate metabolism > nucleotide sugar biosynthesis > UDP-D-glucuronic acid biosynthesis (9); Carbohydrate metabolism > nucleotide sugar biosynthesis > UDP-D-galacturonic acid biosynthesis (11); Carbohydrate metabolism > nucleotide sugar biosynthesis > UDP-D-xylose biosynthesis (16); Carbohydrate metabolism > nucleotide sugar biosynthesis > nucleotide rhamnose biosynthesis (6); Carbohydrate metabolism > nucleotide sugar biosynthesis > UDP-L-arabinose biosynthesis (14); Carbohydrate metabolism > nucleotide sugar biosynthesis > UDP-D-glucose 4-epimerase (4); Carbohydrate metabolism > nucleotide sugar biosynthesis > UDP-N-acetylglucosamine biosynthesis (9)
